Protein translocation > nucleus
Arabidopsis thaliana, MapMan bin assignment (MapMan store resource 532)

Identifier: 23.5
Parent bin: Protein translocation
Child terms with annotated genes: Protein translocation > nucleus > nuclear pore complex (NPC) (31); Protein translocation > nucleus > nucleocytoplasmic transport (41)

Protein translocation > nucleus > nuclear pore complex (NPC) (31):
- AT3G15970 (NUP50 (Nucleoporin 50 kDa) protein)
- SAR1
- AT2G41620 (Nucleoporin interacting component (Nup93/Nic96-like) family protein)
- NUP1 (nuclear pore complex protein)
- AT1G52380 (NUP50 (Nucleoporin 50 kDa) protein)
- AT4G37130 (hydroxyproline-rich glycoprotein family protein)
- AT3G56900 (Transducin/WD40 repeat-like superfamily protein)
- MOS7 (nuclear pore complex protein-like protein)
- NUP155 (nucleoporin 155)
- AT4G30840 (Transducin/WD40 repeat-like superfamily protein)
- AT4G32910 (nuclear pore complex Nup85-like protein)
- LNO1 (Nuclear pore complex protein)
- HOS1 (ubiquitin-protein ligase)
- AT1G10390 (Nucleoporin autopeptidase)
- NUA (nuclear pore anchor)
- AT1G59660 (Nucleoporin autopeptidase)
- AT2G05120 (Nucleoporin, Nup133/Nup155-like protein)
- AT1G73240 (nucleoporin protein Ndc1-Nup protein)
- SAR3 (SUPPRESSOR OF AUXIN RESISTANCE 3)
- CPR5 (CPR5 protein)
- AT3G57350 (Nucleoporin interacting component (Nup93/Nic96-like) family protein)
- EMB2766 (structural constituent of nuclear pore)
- AT4G38760 (nucleoporin (DUF3414))
- AT1G24310 (nuclear pore complex protein)
- EMB3142 (nuclear pore complex protein (DUF3414))
- AT1G75340 (Zinc finger C-x8-C-x5-C-x3-H type family protein)
- AT3G14120 (nuclear pore complex protein)
- RAE1 (Transducin/WD40 repeat-like superfamily protein)
- SEH1H (Transducin/WD40 repeat-like superfamily protein)
- AT3G16310 (mitotic phosphoprotein N' end (MPPN) family protein)
- EMB3012 (embryo defective 3012)

Protein translocation > nucleus > nucleocytoplasmic transport (41):
AT1G12930, AT1G26170, AT2G16960, AT2G30060, AT2G46520, AT3G04490, AT3G08943, AT3G08947, AT3G08960, AT3G17340, AT4G27640, AT5G06120, AT5G49305, AT5G53480, emb2734, HST, IMPA-1, IMPA-2, IMPA-4, IMPA-5, IMPA-6, IMPA-7, IMPA-8, IMPA-9, MOS14,
MOS6, NTF2A, NTF2B, NTL, PSD, RAN-1, RAN2, RAN3, RAN4, RANBP1, RANGAP1, RANGAP2, SIRANBP, TRN1, XPO1A, XPO1B
